Gut microbiome atlas model msp_0264: Ether lipid metabolism
Organism: Parabacteroides sp. SN4 (metagenomic species pangenome msp_0264)
5 reactions.
The model file names no subsystems; reactions are grouped by the subsystem or pathway that their identifiers have in BiGG, VMH, KEGG or MetaCyc, so a group may be only a fragment of its pathway.

reaction | equation | compartment | EC | gene rule | PMID
1-Alkyl-2-acetyl-sn-glycero-3-phosphocholine acetohydrolase | H2O + 2-Acetyl-1-alkyl-sn-glycero-3-phosphocholine -> Acetate + H+ + 1-Alkyl-sn-glycero-3-phosphocholine | cytosol | 3.1.1.47 | - | -
Acetyl-CoA:1-alkyl-sn-glycero-3-phosphate 2-O-acetyltransferase | Acyl-CoA + 1-Alkyl-sn-glycero-3-phosphate -> CoA + 2-Acyl-1-alkyl-sn-glycero-3-phosphate | cytosol | 2.3.1.51 | - | -
Plasmenylethanolamine 2-acylhydrolase | H2O + Plasmenylethanolamine -> Carboxylic acid + H+ + 1-Alkenylglycerophosphoethanolamine | cytosol | 3.1.1.4 | - | -
Plasmenylethanolamine ethanolamine phosphohydrolase | H2O + H+ + Plasmenylethanolamine -> Phosphoethanolamine + 1-Alkenyl-2-acylglycerol | cytosol | 3.1.4.3 | - | -
Plasmanylcholine 2-acylhydrolase | H2O + 1-Radyl-2-acyl-sn-glycero-3-phosphocholine -> Carboxylic acid + H+ + 1-Alkyl-sn-glycero-3-phosphocholine | cytosol | 3.1.1.4 | - | -